Organism: Pannonibacter phragmitetus. Proteins placed by automatic annotation (unreviewed entries).

Member: acyl phosphate:glycerol-3-phosphate acyltransferase (EC 2.3.1.275). Genes: plsY (APZ00_20050, A0A0U3PNH0)
  an acyl phosphate + sn-glycerol 3-phosphate = a 1-acyl-sn-glycero-3-phosphate + phosphate [RHEA:34075]
Member: phosphate acyltransferase (EC 2.3.1.274). Genes: plsX (APZ00_21975, A0A0L0J711)
  a fatty acyl-[ACP] + phosphate = an acyl phosphate + holo-[ACP] [RHEA:42292]

Pathway: phospholipid metabolism (lipid metabolism) in Pannonibacter phragmitetus.
